Nitrogen metabolism in Ponticaulis koreensis DSM 19734
Subsystem of EMBL GEMs Ponticaulis koreensis DSM 19734, a genome-scale metabolic model of Ponticaulis koreensis DSM 19734. It holds 6 reactions and 4 genes.
The model file names no subsystems; reactions are grouped by the subsystem or pathway that their identifiers have in BiGG, VMH, KEGG or MetaCyc, so a group may be only a fragment of its pathway.

1. L-glutamate ferredoxin oxidoreductase (GLMS_syn), EC 1.4.7.1
   2-Oxoglutarate + L-Glutamine + 2 H+ + 2 Reduced ferredoxin => 2 L-Glutamate + 2 Oxidized ferredoxin  (cytosol)
   Genes: WP_022693284.1

2. GLYCL 2 (GLYCL_2), EC 2.1.2.10
   CO2 + 5,10-Methylenetetrahydrofolate + NADH + Ammonium => Glycine + NAD+ + 5,6,7,8-Tetrahydrofolate  (cytosol)
   Genes: WP_022694939.1

3. Carboxylic acid dissociation (H2CO3D)
   CO2 + H2O <=> Carbonic acid  (cytosol)
   Genes: WP_022694098.1

4. Ferredoxin-nitrate reductase (NAR_syn), EC 1.7.7.2
   2 H+ + Nitrate + 2 Reduced ferredoxin => H2O + Nitrite + 2 Oxidized ferredoxin  (cytosol)
   Genes: WP_051134836.1

5. Nitrate reductase (Menaquinol-8) (periplasm) (NO3R2bpp), EC 1.7.99.4
   Menaquinol 8 [cytosol] + Nitrate [periplasm] => Menaquinone 8 [cytosol] + H2O [periplasm] + Nitrite [periplasm]

6. Nitrite Reductase (Menaquinole-8, periplasm) (NTRIR4pp)
   3 Menaquinol 8 [cytosol] + 2 H+ [periplasm] + Nitrite [periplasm] => 3 Menaquinone 8 [cytosol] + 2 H2O [periplasm] + Ammonium [periplasm]

Genes: WP_022693284.1, WP_022694939.1, WP_022694098.1, WP_051134836.1